Pimeloyl-CoA biosynthesis in Dialister hominis

Class: Metabolic intermediate metabolism. Proteins placed by automatic annotation (unreviewed entries).

Sub-pathway: pimeloyl-CoA from pimelate
Step 1 of 1: 6-carboxyhexanoate--CoA ligase (EC 6.2.1.14). Genes: bioW (Dia5BBH33_18170, A0A8D4UVQ2)
  heptanedioate + ATP + CoA = 6-carboxyhexanoyl-CoA + AMP + diphosphate [RHEA:14781]
